Putrescine biosynthesis via agmatine pathway in Anaerocolumna xylanovorans DSM 12503

Class: Amine and polyamine biosynthesis. Proteins placed by automatic annotation (unreviewed entries).

Sub-pathway: putrescine from N-carbamoylputrescine (transferase route)
Step 1 of 1: putrescine carbamoyltransferase (EC 2.1.3.6). Genes: ptcA (SAMN02745217_00514, A0A1M7XYT5)
  carbamoyl phosphate + putrescine = N-carbamoylputrescine + phosphate + H(+) [RHEA:21936]
